Gut microbiome atlas model msp_1626: Histidine metabolism
Organism: unclassified Oscillospiraceae (metagenomic species pangenome msp_1626)
3 reactions.
The model file names no subsystems; reactions are grouped by the subsystem or pathway that their identifiers have in BiGG, VMH, KEGG or MetaCyc, so a group may be only a fragment of its pathway.

1. 4-imidazolone-5-propanoate amidohydrolase (rxn01642), EC 3.5.2.7
   H2O + 4-Imidazolone-5-propanoate -> N-Formimino-L-glutamate  (cytosol)

2. L-Histidinol-phosphate phosphohydrolase (rxn02160), EC 3.1.3.15
   H2O + L-histidinol-phosphate -> Phosphate + H+ + L-Histidinol  (cytosol)

3. 5-Amino-2-oxopentanoate:2-oxoglutarate aminotransferase (rxn02320), EC 2.6.1.9
   2-Oxoglutarate + L-histidinol-phosphate <-> L-Glutamate + imidazole acetol-phosphate  (cytosol)